DNA replication - Candidatus Nitronauta litoralis
KEGG pathway nli03030
Organism: Candidatus Nitronauta litoralis (Prokaryotes > Bacteria > Nitrospinota > Nitronauta)
Genes are placed on KEGG's reference pathway by orthology. The organism may not use every step.
Only part of this genome's gene assignments is listed here.
Class: Genetic Information Processing > Replication and repair

Genes:
* ligA (G3M70_12775): NAD-dependent DNA ligase LigA [K01972; EC 6.5.1.2]
* dnaB (G3M70_17180): replicative DNA helicase [K02314; EC 5.6.2.3]
* G3M70_02065: DNA primase [K02316; EC 2.7.7.101]
* polA (G3M70_17545): DNA polymerase I [K02335; EC 2.7.7.7]
* dnaE (G3M70_13725): DNA polymerase III subunit alpha [K02337; EC 2.7.7.7]
* dnaN (G3M70_07865): DNA polymerase III subunit beta [K02338; EC 2.7.7.7]
* holA (G3M70_03040): DNA polymerase III subunit delta [K02340; EC 2.7.7.7]
* holB (G3M70_14785): DNA polymerase III subunit delta' [K02341; EC 2.7.7.7]
* G3M70_06270: hypothetical protein [K02342; EC 2.7.7.7]
* dnaX (G3M70_05930): DNA polymerase III subunit gamma/tau [K02343; EC 2.7.7.7]
* ssb (G3M70_17200): single-stranded DNA-binding protein [K03111]
* rnhA (G3M70_07760): ribonuclease HI [K03469; EC 3.1.26.4]
* G3M70_08635: ribonuclease HII [K03470; EC 3.1.26.4]
